Carbohydrate-active enzymes of one genome, by CAZy family (locus or protein name [GenBank protein]).
Glycoside Hydrolases (GH) in 4 proteins; GlycosylTransferases (GT) in 22 proteins; Carbohydrate Esterases (CE) in 1 proteins

GH3 (2): NCTC11831_01937 [VEG94458.1]; NCTC11831_01985 [VEG94506.1]
GH18 (1): NCTC11831_00980 (YdhD) [VEG93546.1]
GH23 (1): NCTC11831_01171 (SlT) [VEG93728.1]
GT2 (4): NCTC11831_00017 [VEG92622.1]; NCTC11831_00029 (HyaD) [VEG92634.1]; NCTC11831_00845 (IcaA) [VEG93415.1]; NCTC11831_00698 (YfdH) [VEG93269.1]
GT4 (2): NCTC11831_01260 (TagE) [VEG93817.1]; NCTC11831_00019 (PimA) [VEG92624.1]
GT9 (3): NCTC11831_01188 (Rfaq_1) [VEG93745.1]; NCTC11831_00378 (RfaF) [VEG92969.1]; NCTC11831_01189 (Rfaq_2) [VEG93746.1]
GT19 (1): NCTC11831_01403 (LpxB) [VEG93955.1]
GT26 (1): NCTC11831_00842 (TagA) [VEG93412.1]
GT28 (2): NCTC11831_00780 (MurG) [VEG93350.1]; NCTC11831_00465 (UgtP) [VEG93043.1]
GT30 (1): NCTC11831_01401 (WaaA) [VEG93953.1]
GT51 (2): NCTC11831_00831 (PonA) [VEG93401.1]; NCTC11831_01706 (MrcA) [VEG94232.1]
GT111 (1): NCTC11831_00024 [VEG92629.1]
GT119 (2): NCTC11831_00654 (MrdB) [VEG93230.1]; NCTC11831_00327 (FtsW) [VEG92922.1]
GT121 (3): NCTC11831_00625 [VEG93201.1]; NCTC11831_00021 [VEG92626.1]; NCTC11831_01259 [VEG93816.1]
CE11 (1): NCTC11831_01407 (LpxC) [VEG93959.1]

Together, these records describe Veillonella dispar NCTC11831.